Organism: Hujiaoplasma nucleasis zrk29, genome GCF_013745115.1 (Mycoplasmota); 2 of 13 orthologous groups of one pathway present.

- CoaD, Phosphopantetheine adenylyltransferase (COG0669; EC 2.7.7.3): HF295_RS01965 (WP_312032168.1, 160 aa)
- CoaE, Dephospho-CoA kinase (COG0237; EC 2.7.1.24): HF295_RS00175 (WP_312031822.1, 196 aa)
Not found in this genome: PanB (COG0413), PanE (COG1893), PanD (COG0853), GadA (COG0076), PanC (COG0414), aPPS (COG1701), CoaA (COG1072), PanK (COG5146), PoK (COG1829), CoaBC (COG0452), CAB4 (COG1019)

Pathway or system: Pantothenate/CoA biosynthesis.
